CDP-diacylglycerol biosynthesis in endosymbiont of Riftia pachyptila (vent Ph05)

Class: Phospholipid metabolism. Proteins placed by automatic annotation (unreviewed entries).

Sub-pathway: CDP-diacylglycerol from sn-glycerol 3-phosphate
Step 3 of 3: phosphatidate cytidylyltransferase (EC 2.7.7.41). Genes: cdsA (Rifp1Sym_aj00240, G2DAH4)
  a 1,2-diacyl-sn-glycero-3-phosphate + CTP + H(+) = a CDP-1,2-diacyl-sn-glycerol + diphosphate [RHEA:16229]
